GMP biosynthesis in Gordonia polyisoprenivorans VH2

Class: Purine metabolism. Proteins placed by automatic annotation (unreviewed entries).

Sub-pathway: GMP from XMP (L-Gln route)
Step 1 of 1: GMP synthase (glutamine-hydrolyzing) (EC 6.3.5.2). Genes: guaA (GPOL_c16120, H6MTH7)
  XMP + L-glutamine + ATP + H2O = GMP + L-glutamate + AMP + diphosphate + 2 H(+) [RHEA:11680]
